Clusters of the STRING functional association network
Organism: Roseburia faecis

Mixed, incl. Prenyltransferase activity, and Acid phosphatase homologues: CUM79392.1, uppS_1, uppP, bcrC, CUN02610.1, CUN12838.1, CUN12853.1, pyrH, frr, uppS_2, rasP
Mostly uncharacterized, incl. Helix-turn-helix XRE-family like proteins, and Transposase activity: CUM70481.1, CUM70512.1, CUM71009.1, immR_1, CUM71033.1, CUM71288.1, xynA1, CUM71821.1, CUM71833.1, CUM71841.1, CUM72514.1, CUM72526.1, CUM72541.1, CUM80503.1, yehT_2, CUM80708.1, CUM80751.1, CUM81934.1, CUM81949.1, CUM81959.1, CUM82880.1, CUM86860.1, CUM86886.1, vsr_1, CUM86910.1, CUM86921.1, hpaIIM, CUM86957.1, CUM86968.1, CUM86979.1, CUM86992.1, CUM87006.1, CUM87029.1, CUM87041.1, CUM92972.1, CUM94981.1, CUM94992.1, CUM95003.1, CUM95013.1, CUM95025.1, CUM95037.1, CUM95138.1, CUM95150.1, CUM96234.1, CUM98234.1, CUM99333.1, CUN03403.1, CUN03412.1, CUN03426.1, CUN03439.1, CUN03959.1, CUN05061.1, CUN05075.1, CUN05099.1, CUN05108.1, CUN05128.1, CUN13382.1, CUN20323.1, CUN20330.1
Mostly uncharacterized, incl. Helix-turn-helix XRE-family like proteins, and Transposase activity: CUM71009.1, immR_1, CUM71033.1, CUM71288.1, xynA1, CUM71821.1, CUM71833.1, CUM71841.1, CUM72514.1, CUM72526.1, CUM72541.1, CUM80503.1, yehT_2, CUM80708.1, CUM80751.1, CUM82880.1, CUM86860.1, CUM86886.1, vsr_1, CUM86910.1, CUM86921.1, hpaIIM, CUM86957.1, CUM86968.1, CUM86979.1, CUM86992.1, CUM87006.1, CUM87029.1, CUM87041.1, CUM92972.1, CUM94981.1, CUM94992.1, CUM95003.1, CUM95013.1, CUM95025.1, CUM95037.1, CUM95138.1, CUM95150.1, CUM96234.1, CUM98234.1, CUM99333.1, CUN03403.1, CUN03412.1, CUN03426.1, CUN03439.1, CUN03959.1, CUN05128.1, CUN13382.1, CUN20323.1, CUN20330.1
Mostly uncharacterized, incl. Helix-turn-helix XRE-family like proteins, and IgA Peptidase M64: CUM71288.1, xynA1, CUM72514.1, CUM72526.1, CUM72541.1, CUM80503.1, yehT_2, CUM80708.1, CUM80751.1, CUM82880.1, CUM86860.1, CUM86886.1, vsr_1, CUM86910.1, CUM86921.1, hpaIIM, CUM86957.1, CUM86968.1, CUM86979.1, CUM86992.1, CUM87006.1, CUM87029.1, CUM87041.1, CUM94981.1, CUM94992.1, CUM95003.1, CUM95013.1, CUM95025.1, CUM95037.1, CUM95138.1, CUM95150.1, CUM96234.1, CUM98234.1, CUM99333.1, CUN03403.1, CUN03412.1, CUN03426.1, CUN03439.1, CUN05128.1, CUN13382.1, CUN20323.1, CUN20330.1
Mostly uncharacterized, incl. IgA Peptidase M64, and YefM-like superfamily: CUM71288.1, xynA1, CUM72514.1, CUM72526.1, CUM72541.1, CUM80503.1, yehT_2, CUM80708.1, CUM80751.1, CUM82880.1, CUM86860.1, CUM86886.1, vsr_1, CUM86910.1, CUM86921.1, hpaIIM, CUM86957.1, CUM86968.1, CUM86979.1, CUM86992.1, CUM87006.1, CUM87029.1, CUM87041.1, CUM95138.1, CUM95150.1, CUM96234.1, CUM98234.1, CUM99333.1, CUN03403.1, CUN03412.1, CUN03426.1, CUN03439.1, CUN05128.1, CUN13382.1, CUN20323.1, CUN20330.1
Mostly uncharacterized, incl. IgA Peptidase M64, and YefM-like superfamily: CUM71288.1, xynA1, CUM72514.1, CUM72526.1, CUM72541.1, CUM80503.1, yehT_2, CUM80708.1, CUM80751.1, CUM82880.1, CUM86860.1, CUM95138.1, CUM95150.1, CUM96234.1, CUM98234.1, CUM99333.1, CUN03403.1, CUN03412.1, CUN03426.1, CUN03439.1, CUN20323.1, CUN20330.1
Mixed, incl. IgA Peptidase M64, and Protein of unknown function DUF4300: CUM71288.1, xynA1, CUM80708.1, CUM80751.1, CUM82880.1, CUM96234.1, CUM98234.1, CUN03403.1, CUN03412.1, CUN03426.1, CUN03439.1, CUN20323.1, CUN20330.1
Mixed, incl. IgA Peptidase M64, and Protein of unknown function DUF4300: CUM82880.1, CUM96234.1, CUM98234.1, CUN20323.1, CUN20330.1
Prenyltransferase activity, and Acid phosphatase homologues: CUM79392.1, uppS_1, uppP, bcrC, CUN02610.1, uppS_2
Mixed, incl. Protein of unknown function C-terminus (DUF2399), and Sister chromatid cohesion: CUM71288.1, CUN03403.1, CUN03412.1, CUN03426.1, CUN03439.1
Mixed, incl. SpoOB, alpha-helical domain, and IstB-like ATP binding protein: CUM80503.1, yehT_2, CUM86860.1, CUM95138.1, CUM95150.1, CUM99333.1
Mostly uncharacterized, incl. DNA mismatch endonuclease Vsr, and Bacterial mobilisation protein (MobC): CUM86886.1, vsr_1, CUM86910.1, CUM86921.1, hpaIIM, CUM86968.1, CUM86979.1, CUM86992.1, CUM87006.1, CUM87029.1, CUM87041.1
Mixed, incl. DNA mismatch endonuclease Vsr, and Abi-like protein: CUM86886.1, vsr_1, CUM86910.1, CUM86921.1, hpaIIM
Mixed, incl. N-terminal phage replisome organiser (Phage_rep_org_N), and DNA integration: CUM94981.1, CUM94992.1, CUM95003.1, CUM95013.1, CUM95025.1, CUM95037.1
Mixed, incl. DDE transposase sub-family, and Transposase sub-family: CUM71009.1, immR_1, CUM71033.1, CUM92972.1, CUN03959.1
Mixed, incl. Peptidase family S66, and Phosphoglycerate mutase family: CUM70512.1, CUN05061.1, CUN05075.1, CUN05099.1, CUN05108.1
Mixed, incl. Bacterial Ig-like domain 2, and Evasion of host immune response: CUM73952.1, CUM73962.1, CUM82929.1, CUM86505.1, CUM90167.1, CUM90175.1, CUM90186.1, CUM98245.1, CUN02017.1, CUN02272.1, CUN03389.1, CUN04814.1, CUN04829.1, CUN04839.1, CUN06319.1, atl, yfdH_1, CUN06363.1, CUN06375.1, CUN06384.1, CUN08281.1, CUN13779.1, CUN15030.1, cbhB_2, CUN17075.1, CUN17100.1, CUN17666.1, cmpR, CUN20784.1
Mixed, incl. Bacterial Ig-like domain 2, and Evasion of host immune response: CUM82929.1, CUM86505.1, CUM90167.1, CUM90175.1, CUM90186.1, CUM98245.1, CUN02017.1, CUN02272.1, CUN03389.1, CUN06319.1, atl, yfdH_1, CUN06363.1, CUN06375.1, CUN06384.1, CUN08281.1, CUN13779.1, CUN15030.1, cbhB_2, CUN17075.1, CUN17100.1, CUN17666.1, cmpR, CUN20784.1
Mixed, incl. Bacterial Ig-like domain 2, and Evasion of host immune response: CUM82929.1, CUM86505.1, CUM90167.1, CUM90175.1, CUM90186.1, CUM98245.1, CUN02017.1, CUN02272.1, CUN03389.1, CUN08281.1, CUN13779.1, CUN15030.1, cbhB_2, CUN17075.1, CUN17100.1, CUN17666.1, cmpR, CUN20784.1
Mixed, incl. De novo CTP biosynthetic process, and NodB homology domain: CUN12838.1, CUN12853.1, pyrH, frr, rasP
Bacterial Ig-like domain 2, and RNA-templated DNA biosynthetic process: CUM86505.1, CUM90167.1, CUM90175.1, CUM90186.1, CUN02017.1, CUN03389.1, CUN13779.1, CUN17666.1, cmpR, CUN20784.1
Bacterial Ig-like domain 2: CUM86505.1, CUM90186.1, CUN03389.1, CUN13779.1, CUN17666.1
Evasion of host immune response, and STAS domain: CUM82929.1, CUM98245.1, CUN02272.1, CUN08281.1, CUN15030.1
Cadherin-like beta sandwich domain, and Sulfatase: CUN06319.1, atl, yfdH_1, CUN06363.1, CUN06375.1
Mixed, incl. Calycin, and CAP domain: CUM73952.1, CUM73962.1, CUN04814.1, CUN04829.1, CUN04839.1
Mostly uncharacterized, incl. Large family of predicted nucleotide-binding domains, and FAD dependent protein: CUM71251.1, CUM71269.1, CUM72806.1, CUM72815.1, oxdC, lrpC, CUM73177.1, CUM73188.1, CUM73201.1, CUM73219.1, CUN02285.1, splB, CUN02313.1, CUN02325.1, CUN02382.1, CUN02396.1, CUN08240.1, CUN08255.1
Mixed, incl. Large family of predicted nucleotide-binding domains, and FAD dependent protein: CUM71251.1, CUM71269.1, CUM72806.1, CUM72815.1, CUN02285.1, splB, CUN02313.1, CUN02325.1, CUN02382.1, CUN02396.1, CUN08240.1, CUN08255.1
Mixed, incl. FAD dependent protein, and Thioesterase superfamily: CUN02285.1, splB, CUN02313.1, CUN02325.1, CUN02382.1, CUN02396.1
Mixed, incl. Large family of predicted nucleotide-binding domains, and Cell aggregation: CUM71251.1, CUM71269.1, CUM72806.1, CUM72815.1, CUN08240.1, CUN08255.1
Mixed, incl. Dimeric alpha-beta barrel, and Nucleotidyltransferase domain: lrpC, CUM73177.1, CUM73188.1, CUM73201.1, CUM73219.1
Mostly uncharacterized, incl. Chromosome organization, and Cysteine-type peptidase activity: CUM74769.1, traG_1, CUM74809.1, CUM84015.1, CUM84027.1, CUM95049.1, spoVG_1, CUM99361.1, CUM99374.1, CUM99390.1, CUM99399.1, CUM99417.1, CUM99429.1, CUM99443.1, CUM99460.1, CUM99473.1, CUM99484.1, CUM99495.1, CUM99509.1, CUM99519.1, CUM99533.1, traG_2, CUM99558.1, CUM99571.1, CUM99584.1, CUM99600.1, CUM99613.1, CUM99625.1, CUM99638.1, CUM99679.1, CUN04776.1, CUN04788.1, CUN18296.1, CUN18308.1, CUN18320.1, iap_2, CUN18345.1, CUN18357.1, topB_3, CUN18375.1, CUN18385.1, CUN18394.1, CUN18404.1, CUN18415.1, CUN18425.1, CUN18454.1, traC, CUN18478.1, CUN18485.1, CUN18491.1, CUN18595.1, CUN18602.1, CUN18615.1, CUN18628.1, CUN18638.1, Int-Tn_5, CUN20096.1
Mostly uncharacterized, incl. DNA alkylation, and Bacterial mobilisation protein (MobC): CUM74769.1, traG_1, CUM74809.1, CUM84015.1, CUM84027.1, CUM95049.1, CUN18296.1, CUN18308.1, CUN18320.1, iap_2, CUN18345.1, CUN18357.1, topB_3, CUN18375.1, CUN18385.1, CUN18394.1, CUN18404.1, CUN18415.1, CUN18425.1, CUN18454.1, traC, CUN18478.1, CUN18485.1, CUN18491.1, CUN18595.1, CUN18602.1, CUN18615.1, CUN18628.1, CUN18638.1, Int-Tn_5, CUN20096.1
Mostly uncharacterized, incl. Maff2 family, and Bacterial mobilisation protein (MobC): CUM74769.1, traG_1, CUM74809.1, CUM95049.1, CUN18296.1, CUN18308.1, CUN18320.1, iap_2, CUN18345.1, CUN18357.1, topB_3, CUN18375.1, CUN18385.1, CUN18394.1, CUN18404.1, CUN18415.1, CUN18425.1, traC, CUN18478.1, CUN18485.1, CUN18491.1, CUN20096.1
Mostly uncharacterized, incl. Peptidase family M23, and Domain of unknown function (DUF4366): CUN18296.1, CUN18308.1, CUN18320.1, iap_2, CUN18345.1, CUN18357.1, topB_3, CUN18375.1, CUN18385.1, CUN18394.1, CUN18404.1, CUN18415.1, CUN18425.1
Mixed, incl. Peptidase family M23, and Domain of unknown function (DUF4366): CUN18296.1, CUN18308.1, CUN18320.1, iap_2, CUN18357.1
Isopentenyl diphosphate metabolic process: ispE, ispD1, ispD, ispF, dxr
Maff2 family, and Type IV secretion system protein TraG/VirD4: CUM74769.1, traG_1, CUM74809.1, CUM95049.1, CUN20096.1
Mixed, incl. CHAP domain, and Sigma-70, region 4: CUM84015.1, CUM84027.1, CUN18595.1, CUN18602.1, CUN18615.1
Mostly uncharacterized, incl. Chromatin remodeling, and SpoVG: spoVG_1, CUM99361.1, CUM99374.1, CUM99390.1, CUM99399.1, CUM99417.1, CUM99429.1, CUM99443.1, CUM99460.1, CUM99473.1, CUM99484.1, CUM99495.1, CUM99509.1, CUM99519.1, CUM99533.1, traG_2, CUM99558.1, CUM99571.1, CUM99584.1, CUM99600.1, CUM99613.1, CUM99625.1, CUM99638.1, CUM99679.1, CUN04776.1, CUN04788.1
Mixed, incl. Chromatin remodeling, and DNA primase activity: CUM99473.1, CUM99484.1, CUM99509.1, CUM99533.1, traG_2, CUM99558.1, CUM99571.1, CUM99584.1, CUM99600.1, CUM99613.1, CUM99625.1, CUM99638.1, CUM99679.1, CUN04776.1, CUN04788.1
